EMBL GEMs Thermodesulfovibrio thiophilus DSM 17215: Vitamins and Cofactor Biosynthesis
Organism: Thermodesulfovibrio thiophilus DSM 17215
9 reactions and 10 genes.
The model file names no subsystems; reactions are grouped by the subsystem or pathway that their identifiers have in BiGG, VMH, KEGG or MetaCyc, so a group may be only a fragment of its pathway.

- Chorismate + H+ + IMP + Phosphoenolpyruvate => CO2 + 2 Phosphate + Pyruvate + Futalosine in the cytosol. Futalosine synthase, encoded by WP_051178671.1.
- H2O + Futalosine => Hypoxanthine + De-hypoxanthine futalosine in the cytosol. Futalosine hydrolase (EC 3.2.2.26), encoded by WP_028845559.1.
- 2 S-Adenosyl-L-methionine + 2 Flavodoxin reduced + De-hypoxanthine futalosine => 2 5'-Deoxyadenosine + 2 Flavodoxin semi oxidized + 2 L-Methionine + Cyclic de-hypoxanthine futalosine in the cytosol. Dehypoxanthinylfutalosine cyclase, encoded by WP_051178667.1 or WP_051178669.1.
- Cyclic de-hypoxanthine futalosine => 1,4-Dihydroxy-2-naphthoate + D-Glyceraldehyde in the cytosol. 1,4-dihydroxy-6-naphthoate synthase, encoded by WP_028844614.1.
- Flavin adenine dinucleotide reduced + H+ + 5,10-Methylenetetrahydrofolate => 5-Methyltetrahydrofolate + Flavin adenine dinucleotide oxidized in the cytosol. 5,10-methylenetetrahydrofolate reductase (FADH2) (EC 1.7.99.5), encoded by WP_083962571.1.
- D-4'-Phosphopantothenate + CTP + L-Cysteine => N-((R)-4-Phosphopantothenoyl)-L-cysteine + CDP + H+ + Phosphate in the cytosol. Phosphopantothenate-cysteine ligase (EC 6.3.2.5), encoded by WP_051178867.1.
- 2 S-Adenosyl-L-methionine + Coproporphyrinogen III + 2 Nicotinamide adenine dinucleotide phosphate - reduced + 2 Ferredoxin (oxidized form 4:2) => 2 CO2 + 2 5'-Deoxyadenosine + 2 H+ + 2 L-Methionine + 2 Nicotinamide adenine dinucleotide phosphate + Protoporphyrinogen IX + 2 Ferredoxin (reduced form 4:2) in the cytosol. Oxygen Independent coproporphyrinogen-III oxidase, encoded by WP_083962646.1.
- 2-C-methyl-D-erythritol 2,4-cyclodiphosphate + H+ + Ferredoxin (reduced form 4:2) => 1-hydroxy-2-methyl-2-(E)-butenyl 4-diphosphate + H2O + Ferredoxin (oxidized form 4:2) in the cytosol. 2C-methyl-D-erythritol 2,4 cyclodiphosphate dehydratase, encoded by WP_038065782.1.
- 3 Flavin adenine dinucleotide oxidized + Protoporphyrinogen IX => 3 Flavin adenine dinucleotide reduced + Protoporphyrin in the cytosol. Protoporphyrinogen oxidase (anaerobic, FAD), encoded by WP_028845609.1.